Pathway: Glycerolipid metabolism - Neisseria wadsworthii
KEGG pathway nwd00561
Organism: Neisseria wadsworthii (Prokaryotes > Bacteria > Betaproteobacteria > Neisseria)
Genes are placed on KEGG's reference pathway by orthology. The organism may not use every step.
Class: Metabolism > Lipid metabolism

Reactions:
1-Acyl-sn-glycerol 3-phosphate => Phosphatidate. Phosphatidate + CoA <=> 1-Acyl-sn-glycerol 3-phosphate + Acyl-CoA (R02241, EC 2.3.1.51). Catalysed by 1-acyl-sn-glycerol-3-phosphate acyltransferase: H3L96_05460, H3L96_05800.
Acyl phosphate + sn-Glycerol 3-phosphate => 1-Acyl-sn-glycerol 3-phosphate. Acyl phosphate + sn-Glycerol 3-phosphate <=> 1-Acyl-sn-glycerol 3-phosphate + Orthophosphate (R12241, EC 2.3.1.275). Catalysed by acyl phosphate:glycerol-3-phosphate acyltransferase: plsY (H3L96_08775).
1,2-Diacyl-sn-glycerol => Phosphatidate. ATP + 1,2-Diacyl-sn-glycerol <=> ADP + Phosphatidate (R02240, EC 2.7.1.107). Catalysed by diacylglycerol kinase (ATP): H3L96_11690.
D-Glyceraldehyde <=> D-Glycerate. D-Glyceraldehyde + NAD+ + H2O <=> D-Glycerate + NADH + H+ (R01752, EC 1.2.1.3). Catalysed by aldehyde dehydrogenase (NAD+): H3L96_06235.
D-Glycerate => 2-Phospho-D-glycerate. D-Glycerate + ATP <=> 2-Phospho-D-glycerate + ADP (R08572, EC 2.7.1.165). Catalysed by glycerate 2-kinase: H3L96_08475.
Acyl-[acyl-carrier protein] => Acyl phosphate. Acyl-[acyl-carrier protein] + Orthophosphate <=> Acyl phosphate + Acyl-carrier protein (R12240, EC 2.3.1.274). Catalysed by phosphate acyltransferase: plsX (H3L96_11380).
